Pathway: One carbon pool by folate - Urbifossiella limnaea
KEGG pathway uli00670
Organism: Urbifossiella limnaea (Prokaryotes > Bacteria > Planctomycetota > Urbifossiella)
Projected from a reference pathway through KEGG orthologs, so not all of it need apply to this organism.
Only part of this genome's gene assignments is listed here.
Class: Metabolism > Metabolism of cofactors and vitamins

Cysteine biosynthesis, homocysteine + serine => cysteine (module M00338, complete in this genome)
1. L-Serine + L-Homocysteine => L-Cystathionine. L-Serine + L-Homocysteine <=> L-Cystathionine + H2O (R01290, EC 4.2.1.22). Catalysed by cystathionine beta-synthase: cysK (ETAA1_33390), cbs (ETAA1_47060).
2. L-Cystathionine => L-Cysteine. L-Cystathionine + H2O <=> L-Cysteine + Ammonia + 2-Oxobutanoate (R01001, EC 4.4.1.1). Catalysed by cystathionine gamma-lyase: metC (ETAA1_47070).

Methionine degradation (module M00035, partly present)
1. L-Methionine => S-Adenosyl-L-methionine. Orthophosphate + Diphosphate + S-Adenosyl-L-methionine <=> ATP + L-Methionine + H2O (R00177, EC 2.5.1.6). Catalysed by S-adenosylmethionine synthetase: metK (ETAA1_06970).
2. S-Adenosyl-L-methionine => S-Adenosyl-L-homocysteine. Reaction R04858.
3. S-Adenosyl-L-homocysteine => L-Homocysteine. S-Adenosyl-L-homocysteine + H2O <=> Adenosine + L-Homocysteine (R00192, EC 3.13.2.1). Catalysed by adenosylhomocysteinase: ETAA1_05010.
4. L-Serine + L-Homocysteine => L-Cystathionine. Reaction R01290 (cysK, cbs), as in step 1 of module M00338.

C1-unit interconversion, prokaryotes (module M00140, partly present)
1. Tetrahydrofolate <=> 5,10-Methylenetetrahydrofolate. 5,10-Methylenetetrahydrofolate + Glycine + H2O <=> Tetrahydrofolate + L-Serine (R00945, EC 2.1.2.1). Catalysed by glycine hydroxymethyltransferase: glyA (ETAA1_24450).
2. 5,10-Methylenetetrahydrofolate <=> 5,10-Methenyltetrahydrofolate. 5,10-Methylenetetrahydrofolate + NADP+ <=> 5,10-Methenyltetrahydrofolate + NADPH (R01220, EC 1.5.1.5). Catalysed by methylenetetrahydrofolate/methylenetetrahydromethanopterin dehydrogenase (NADP+): mtdA (ETAA1_52350); methylenetetrahydrofolate dehydrogenase (NADP+) / methenyltetrahydrofolate cyclohydrolase: folD (ETAA1_31300).
3. 5,10-Methenyltetrahydrofolate <=> 10-Formyltetrahydrofolate. 5,10-Methenyltetrahydrofolate + H2O <=> 10-Formyltetrahydrofolate + H+ (R01655, EC 3.5.4.9). Catalysed by methylenetetrahydrofolate dehydrogenase (NADP+) / methenyltetrahydrofolate cyclohydrolase: folD.
4. 10-Formyltetrahydrofolate <=> Tetrahydrofolate. Reaction R00943.

Further reactions
- 5-Methyltetrahydrofolate <=> Tetrahydrofolate. 5-Methyltetrahydrofolate + L-Homocysteine <=> Tetrahydrofolate + L-Methionine (R00946, EC 2.1.1.13). Catalysed by 5-methyltetrahydrofolate--homocysteine methyltransferase: metH (ETAA1_18590).
- Tetrahydrofolate <=> 5,10-Methylenetetrahydrofolate. [Protein]-S8-aminomethyldihydrolipoyllysine + Tetrahydrofolate <=> Dihydrolipoylprotein + 5,10-Methylenetetrahydrofolate + Ammonia (R04125, EC 2.1.2.10). Catalysed by glycine cleavage system T protein (aminomethyltransferase): gcvT_1 (ETAA1_06300).
- 5,10-Methylenetetrahydrofolate <=> Dihydrofolate. dUMP + 5,10-Methylenetetrahydrofolate <=> Dihydrofolate + dTMP (R02101, EC 2.1.1.45). Catalysed by thymidylate synthase: thyA2 (ETAA1_54090).
- Dihydrofolate <=> Tetrahydrofolate. Tetrahydrofolate + NAD+ <=> Dihydrofolate + NADH + H+ (R00936, EC 1.5.1.3). Catalysed by dihydrofolate reductase: dhfrIII (ETAA1_08040).
- Dihydrofolate <=> Tetrahydrofolate. Tetrahydrofolate + NADP+ <=> Dihydrofolate + NADPH + H+ (R00939, EC 1.5.1.3). Catalysed by dihydrofolate reductase: dhfrIII.
- 5,10-Methylenetetrahydrofolate => 5-Methyltetrahydrofolate. 5-Methyltetrahydrofolate + NAD+ <=> 5,10-Methylenetetrahydrofolate + NADH + H+ (R07168, EC 1.5.1.54). Catalysed by methylenetetrahydrofolate reductase (NADH): metF (ETAA1_50030).
- 5,10-Methenyltetrahydrofolate => Folinic acid. Folinic acid <=> 5,10-Methenyltetrahydrofolate + H2O (R02300, EC 2.1.2.10). Catalysed by glycine cleavage system T protein (aminomethyltransferase): gcvT_1.
- 5,10-Methenyltetrahydrofolate => Tetrahydrofolate. 5'-Phosphoribosylglycinamide + 5,10-Methenyltetrahydrofolate + H2O <=> 5'-Phosphoribosyl-N-formylglycinamide + Tetrahydrofolate (R04326, EC 2.1.2.2). Catalysed by phosphoribosylglycinamide formyltransferase 1: purN (ETAA1_27480).
- 10-Formyltetrahydrofolate => Tetrahydrofolate. 10-Formyltetrahydrofolate + H2O <=> Formate + Tetrahydrofolate (R00944, EC 3.5.1.10). Catalysed by formyltetrahydrofolate deformylase: purU (ETAA1_33970).
- 10-Formyltetrahydrofolate <=> Tetrahydrofolate. 10-Formyltetrahydrofolate + 5'-Phosphoribosylglycinamide <=> Tetrahydrofolate + 5'-Phosphoribosyl-N-formylglycinamide (R04325, EC 2.1.2.2). Catalysed by phosphoribosylglycinamide formyltransferase 1: purN.
- 10-Formyltetrahydrofolate <=> Tetrahydrofolate. 10-Formyltetrahydrofolate + 1-(5'-Phosphoribosyl)-5-amino-4-imidazolecarboxamide <=> Tetrahydrofolate + 1-(5'-Phosphoribosyl)-5-formamido-4-imidazolecarboxamide (R04560, EC 2.1.2.3). Catalysed by phosphoribosylaminoimidazolecarboxamide formyltransferase / IMP cyclohydrolase: purH (ETAA1_20950).
- Folate => Tetrahydrofolate. Tetrahydrofolate + 2 NAD+ <=> Folate + 2 NADH + 2 H+ (R00937, EC 1.5.1.3). Catalysed by dihydrofolate reductase: dhfrIII.
- Folate => Tetrahydrofolate. Tetrahydrofolate + 2 NADP+ <=> Folate + 2 NADPH + 2 H+ (R00940, EC 1.5.1.3). Catalysed by dihydrofolate reductase: dhfrIII.
- Folate <=> Dihydrofolate. Dihydrofolate + NAD+ <=> Folate + NADH + H+ (R02235, EC 1.5.1.3). Catalysed by dihydrofolate reductase: dhfrIII.
- Folate <=> Dihydrofolate. Dihydrofolate + NADP+ <=> Folate + NADPH + H+ (R02236, EC 1.5.1.3). Catalysed by dihydrofolate reductase: dhfrIII.

Other genes on the map
- gcvPA (ETAA1_06280): putative glycine dehydrogenase (decarboxylating) subunit 1 [K00282; EC 1.4.4.2]
- gcvPB (ETAA1_06260): putative glycine dehydrogenase (decarboxylating) subunit 2 [K00283; EC 1.4.4.2]
- lpdA (ETAA1_10220): Dihydrolipoyl dehydrogenase [K00382; EC 1.8.1.4]
- lpd (ETAA1_49820): Dihydrolipoyl dehydrogenase [K00382; EC 1.8.1.4]
- gcvH_1 (ETAA1_06290): Glycine cleavage system H protein [K02437]
- gcvH_2 (ETAA1_54660): Glycine cleavage system H protein [K02437]

Modules complete in this genome
- Cysteine biosynthesis, homocysteine + serine => cysteine (M00338)
- Glycine cleavage system (M00621)
